DNA replication in Snodgrassella alvi

Class: Genetic information processing. Proteins placed by automatic annotation (unreviewed entries).

Member: ribonucleoside-diphosphate reductase (EC 1.17.4.1). Genes: BHC54_07990 (A0A2N9X5M2)
  a 2'-deoxyribonucleoside 5'-diphosphate + [thioredoxin]-disulfide + H2O = a ribonucleoside 5'-diphosphate + [thioredoxin]-dithiol [RHEA:23252]
Other members. Genes: BHC54_07985 (A0A2N9X5M1)
